EMBL GEMs Thermobifida cellulosilytica TB100: Glycine and Serine Metabolism
Organism: Thermobifida cellulosilytica TB100
9 reactions and 8 genes.
The model file names no subsystems; reactions are grouped by the subsystem or pathway that their identifiers have in BiGG, VMH, KEGG or MetaCyc, so a group may be only a fragment of its pathway.

reaction | equation | compartment | EC | gene rule | PMID
AGTi: Alanine glyoxylate aminotransferase  irreversible | L-Alanine + Glyoxylate <=> Glycine + Pyruvate | cytosol | 2.6.1.44 | - | -
GHMT2r: Glycine hydroxymethyltransferase, reversible | L-Serine + 5,6,7,8-Tetrahydrofolate <=> Glycine + H2O + 5,10-Methylenetetrahydrofolate | cytosol | 2.1.2.1 | WP_068758299.1 | -
DSERDHr: D-serine dehydrogenase | NADP+ + D-Serine <=> 2-Aminomalonate semialdehyde + H+ + NADPH | cytosol | - | WP_068755363.1 | -
LSERDHr: L-serine dehydrogenase | NADP+ + L-Serine <=> 2-Aminomalonate semialdehyde + H+ + NADPH | cytosol | 1.1.1.276 | WP_068755363.1 | -
GLYCK2: Glycerate kinase | ATP + (R)-Glycerate => D-Glycerate 2-phosphate + ADP + H+ | cytosol | 2.7.1.31 | - | -
PGCD: Phosphoglycerate dehydrogenase | 3-Phospho-D-glycerate + NAD+ => 3-Phosphohydroxypyruvate + H+ + NADH | cytosol | 1.1.1.95 | WP_068753224.1 or WP_083948361.1 | -
PSERT: Phosphoserine transaminase | 3-Phosphohydroxypyruvate + L-Glutamate => 2-Oxoglutarate + O-Phospho-L-serine | cytosol | 2.6.1.52 | WP_068753702.1 | -
PSP_L: Phosphoserine phosphatase (L-serine) | H2O + O-Phospho-L-serine => Phosphate + L-Serine | cytosol | 3.1.3.3 | WP_083947924.1 or WP_083948156.1 | -
SERD_L: L-serine deaminase | L-Serine => Ammonium + Pyruvate | cytosol | 4.3.1.19 | WP_068757484.1 | -